IMP biosynthesis via de novo pathway in Candidatus Aquirickettsiella gammari

Class: Purine metabolism. Proteins placed by automatic annotation (unreviewed entries).

Sub-pathway: 5-amino-1-(5-phospho-D-ribosyl)imidazole-4-carboxamide from 5-amino-1-(5-phospho-D-ribosyl)imidazole-4-carboxylate
Step 2 of 2: adenylosuccinate lyase (EC 4.3.2.2). Genes: CFE62_003425 (A0A370CIE3)
  N(6)-(1,2-dicarboxyethyl)-AMP = fumarate + AMP [RHEA:16853]
  (2S)-2-[5-amino-1-(5-phospho-beta-D-ribosyl)imidazole-4-carboxamido]succinate = 5-amino-1-(5-phospho-beta-D-ribosyl)imidazole-4-carboxamide + fumarate [RHEA:23920]
